A KEGG organism pathway
Organism: Caldicellulosiruptor morganii (Prokaryotes > Bacteria > other Bacillota > Caldicellulosiruptor)
The steps and any description are KEGG's general ones. This genome's genes are matched to them by orthology.

[Reactions]
* D-Ribose 5-phosphate + D-Glyceraldehyde 3-phosphate + L-Glutamine => Pyridoxal phosphate. D-Ribose 5-phosphate + D-Glyceraldehyde 3-phosphate + L-Glutamine <=> Pyridoxal phosphate + L-Glutamate + 3 H2O + Orthophosphate (R10089, EC 4.3.3.6). Catalysed by pyridoxal 5'-phosphate synthase pdxS subunit: pdxS (OTK00_000747); pyridoxal 5'-phosphate synthase pdxT subunit: pdxT (OTK00_000748).
* O-Phospho-4-hydroxy-L-threonine => 4-Hydroxy-L-threonine. O-Phospho-4-hydroxy-L-threonine + H2O <=> 4-Hydroxy-L-threonine + Orthophosphate (R05086, EC 4.2.3.1). Catalysed by threonine synthase: thrC (OTK00_002011).

Name of this pathway: Vitamin B6 metabolism - Caldicellulosiruptor morganii
KEGG pathway cmor00750
Class: Metabolism > Metabolism of cofactors and vitamins

[Modules complete in this genome]
* Pyridoxal phosphate biosynthesis, R5P + glyceraldehyde-3P + glutamine => pyridoxal-P (M00916)
